Pathway: Cysteine and methionine metabolism - Helcobacillus massiliensis
KEGG pathway hmm00270
Organism: Helcobacillus massiliensis (Prokaryotes > Bacteria > Actinomycetota > Helcobacillus)
Projected from a reference pathway through KEGG orthologs, so not all of it need apply to this organism.
Only part of this genome's gene assignments is listed here.
Class: Metabolism > Amino acid metabolism

Cysteine and methionine are sulfur-containing amino acids. Cysteine is synthesized from serine through different pathways in different organism groups. In bacteria and plants, cysteine is converted from serine (via acetylserine) by transfer of hydrogen sulfide. In animals, methionine-derived homocysteine is used as sulfur source and its condensation product with serine (cystathionine) is converted to cysteine. Cysteine is metabolized to pyruvate in multiple routes. Methionine is an essential amino acid, which animals cannot synthesize. In bacteria and plants, methionine is synthesized from aspartate. S-Adenosylmethionine (SAM), synthesized from methionine and ATP, is a methyl group donor in many important transfer reactions including DNA methylation for regulation of gene expression. SAM may also be used to regenerate methionine in the methionine salvage pathway.

## Cysteine biosynthesis, serine => cysteine (module M00021, complete in this genome)
Step 1: L-Serine <=> O-Acetyl-L-serine. L-Serine + Acetyl-CoA <=> O-Acetyl-L-serine + CoA (R00586, EC 2.3.1.30). Catalysed by serine O-acetyltransferase: epsC (R3I40_06415).
Step 2: O-Acetyl-L-serine + Hydrogen sulfide => L-Cysteine. O-Acetyl-L-serine + Hydrogen sulfide <=> L-Cysteine + Acetate (R00897, EC 2.5.1.47). Catalysed by cysteine synthase: cysK (R3I40_06420).

## Methionine biosynthesis, aspartate => homoserine => methionine (module M00017, partly present)
Step 1: L-Aspartate => 4-Phospho-L-aspartate. Reaction R00480.
Step 2: 4-Phospho-L-aspartate => L-Aspartate 4-semialdehyde. L-Aspartate 4-semialdehyde + Orthophosphate + NADP+ <=> 4-Phospho-L-aspartate + NADPH + H+ (R02291, EC 1.2.1.11). Catalysed by aspartate-semialdehyde dehydrogenase: R3I40_08950.
Step 3: L-Aspartate 4-semialdehyde <=> L-Homoserine. L-Homoserine + NAD+ <=> L-Aspartate 4-semialdehyde + NADH + H+ (R01773, EC 1.1.1.3). Catalysed by homoserine dehydrogenase: R3I40_03240. Alternatively: L-Homoserine + NADP+ <=> L-Aspartate 4-semialdehyde + NADPH + H+ (R01775, EC 1.1.1.3). Catalysed by homoserine dehydrogenase: R3I40_03240.
Step 4: L-Homoserine <=> O-Succinyl-L-homoserine. Succinyl-CoA + L-Homoserine <=> CoA + O-Succinyl-L-homoserine (R01777, EC 2.3.1.46). Catalysed by homoserine O-acetyltransferase/O-succinyltransferase: R3I40_04275.
Step 5: O-Succinyl-L-homoserine => L-Cystathionine. Reaction R03260.
Step 6: From the product of step 3: L-Homoserine => O-Phospho-L-homoserine. ATP + L-Homoserine <=> ADP + O-Phospho-L-homoserine (R01771, EC 2.7.1.39). Catalysed by homoserine kinase: thrB (R3I40_03250).
Step 7: O-Phospho-L-homoserine => L-Cystathionine. Reaction R13363.
Step 8: L-Cystathionine => L-Homocysteine. L-Cystathionine + H2O <=> L-Homocysteine + Ammonia + Pyruvate (R01286, EC 4.4.1.13). Catalysed by cysteine-S-conjugate beta-lyase: R3I40_03200, R3I40_10735.
Step 9: L-Homocysteine => L-Methionine. 5-Methyltetrahydropteroyltri-L-glutamate + L-Homocysteine <=> Tetrahydropteroyltri-L-glutamate + L-Methionine (R04405, EC 2.1.1.14). Catalysed by 5-methyltetrahydropteroyltriglutamate--homocysteine methyltransferase: R3I40_06385.

## Cysteine biosynthesis, methionine => cysteine (module M00609, partly present)
Step 1: L-Methionine => S-Adenosyl-L-methionine. Orthophosphate + Diphosphate + S-Adenosyl-L-methionine <=> ATP + L-Methionine + H2O (R00177, EC 2.5.1.6). Catalysed by S-adenosylmethionine synthetase: metK (R3I40_04535).
Step 2: S-Adenosyl-L-methionine => S-Adenosyl-L-homocysteine. Reaction R10404.
Step 3: S-Adenosyl-L-homocysteine => S-Ribosyl-L-homocysteine. S-Adenosyl-L-homocysteine + H2O <=> S-Ribosyl-L-homocysteine + Adenine (R00194, EC 3.2.2.9). Catalysed by adenosylhomocysteine nucleosidase: mtnN (R3I40_11275).
Step 4: S-Ribosyl-L-homocysteine => L-Homocysteine. S-Ribosyl-L-homocysteine <=> (S)-4,5-Dihydroxypentane-2,3-dione + L-Homocysteine (R01291, EC 4.4.1.21). Catalysed by S-ribosylhomocysteine lyase: R3I40_06060.
Step 5: L-Homocysteine => L-Cystathionine. Reaction R10305.
Step 6: L-Cystathionine <=> L-Cysteine. Reaction R01001.

## Further reactions
* 5'-Methylthioadenosine => 5-Methylthio-D-ribose. 5'-Methylthioadenosine + H2O <=> Adenine + 5-Methylthio-D-ribose (R01401, EC 3.2.2.9). Catalysed by adenosylhomocysteine nucleosidase: mtnN.
* 5'-Methylthioadenosine => S-Methyl-5-thio-D-ribose 1-phosphate. 5'-Methylthioadenosine + Orthophosphate <=> Adenine + S-Methyl-5-thio-D-ribose 1-phosphate (R01402, EC 2.4.2.28). Catalysed by purine-nucleoside/S-methyl-5'-thioadenosine phosphorylase / adenosine deaminase: pgeF (R3I40_01850).
* 2,3-Diketo-5-methylthiopentyl-1-phosphate => 1,2-Dihydroxy-5-(methylthio)pent-1-en-3-one. 2,3-Diketo-5-methylthiopentyl-1-phosphate + H2O <=> 1,2-Dihydroxy-5-(methylthio)pent-1-en-3-one + Orthophosphate (R07395, EC 3.1.3.77). Catalysed by enolase-phosphatase E1: mtnC (R3I40_09840).
* 1,2-Dihydroxy-5-(methylthio)pent-1-en-3-one => 4-Methylthio-2-oxobutanoic acid. 1,2-Dihydroxy-5-(methylthio)pent-1-en-3-one + Oxygen <=> 4-Methylthio-2-oxobutanoic acid + Formate (R07364, EC 1.13.11.54). Catalysed by 1,2-dihydroxy-3-keto-5-methylthiopentene dioxygenase: R3I40_09835.
* Methanethiol => L-Methionine. O-Acetyl-L-homoserine + Methanethiol <=> L-Methionine + Acetate (R00651, EC 2.5.1.49). Catalysed by O-acetylhomoserine (thiol)-lyase: R3I40_00575.
* 1,2-Dihydroxy-5-(methylthio)pent-1-en-3-one => 3-(Methylthio)propanoate. 1,2-Dihydroxy-5-(methylthio)pent-1-en-3-one + Oxygen <=> 3-(Methylthio)propanoate + Formate + CO (R07363, EC 1.13.11.53). Catalysed by 1,2-dihydroxy-3-keto-5-methylthiopentene dioxygenase: R3I40_09835.
* L-Homocysteine => L-Methionine. Betaine + L-Homocysteine <=> N,N-Dimethylglycine + L-Methionine (R02821, EC 2.1.1.5). Catalysed by betaine-homocysteine S-methyltransferase: R3I40_01245.
* L-Homoserine => O-Acetyl-L-homoserine. Acetyl-CoA + L-Homoserine <=> CoA + O-Acetyl-L-homoserine (R01776, EC 2.3.1.31). Catalysed by homoserine O-acetyltransferase/O-succinyltransferase: R3I40_04275.
* O-Acetyl-L-homoserine => L-Homocysteine. O-Acetyl-L-homoserine + Hydrogen sulfide <=> L-Homocysteine + Acetate (R01287, EC 2.5.1.49). Catalysed by O-acetylhomoserine (thiol)-lyase: R3I40_00575.
* O-Acetyl-L-homoserine => L-Homocysteine. O-Acetyl-L-homoserine + Thiosulfate + Thioredoxin + H+ <=> L-Homocysteine + Sulfite + Thioredoxin disulfide + Acetate (R02026). Catalysed by O-acetylhomoserine (thiol)-lyase: R3I40_00575.
* 2-Oxobutanoate <=> (S)-2-Aminobutanoate. (S)-2-Aminobutanoate + 2-Oxoglutarate <=> 2-Oxobutanoate + L-Glutamate (R10991, EC 2.6.1.42). Catalysed by branched-chain amino acid aminotransferase: R3I40_03470.
* L-Cysteine <=> Pyruvate. L-Cysteine + H2O <=> Hydrogen sulfide + Pyruvate + Ammonia (R00782, EC 4.4.1.13). Catalysed by cysteine-S-conjugate beta-lyase: R3I40_03200, R3I40_10735.
* 3-Sulfino-L-alanine => 3-Sulfinylpyruvate. 3-Sulfino-L-alanine + 2-Oxoglutarate <=> 3-Sulfinylpyruvate + L-Glutamate (R02619, EC 2.6.1.1). Catalysed by aspartate aminotransferase: R3I40_07700.
* Mercaptopyruvate => Pyruvate. Mercaptopyruvate + Thioredoxin <=> Hydrogen sulfide + Pyruvate + Thioredoxin disulfide (R03105, EC 2.8.1.2). Catalysed by thiosulfate/3-mercaptopyruvate sulfurtransferase: R3I40_11200, R3I40_11250.
* L-Cysteine <=> Mercaptopyruvate. L-Cysteine + 2-Oxoglutarate <=> Mercaptopyruvate + Glutamate (R00896, EC 2.6.1.1). Catalysed by aspartate aminotransferase: R3I40_07700.
* L-Cysteate <=> 3-Sulfopyruvate. L-Cysteate + 2-Oxoglutarate <=> 3-Sulfopyruvate + L-Glutamate (R02433, EC 2.6.1.1). Catalysed by aspartate aminotransferase: R3I40_07700.
* L-Cystine => Thiocysteine. L-Cystine + H2O <=> Pyruvate + Ammonia + Thiocysteine (R02408, EC 4.4.1.13). Catalysed by cysteine-S-conjugate beta-lyase: R3I40_03200, R3I40_10735.
* L-Serine => Dehydroalanine. L-Serine <=> Dehydroalanine + H2O (R00590, EC 4.3.1.17). Catalysed by L-serine dehydratase: R3I40_06300.
* O-Phospho-L-serine <=> 3-Phosphonooxypyruvate. O-Phospho-L-serine + 2-Oxoglutarate <=> 3-Phosphonooxypyruvate + L-Glutamate (R04173, EC 2.6.1.52). Catalysed by phosphoserine aminotransferase: serC (R3I40_05920).
* 3-Phosphonooxypyruvate <=> 3-Phospho-D-glycerate. 3-Phospho-D-glycerate + NAD+ <=> 3-Phosphonooxypyruvate + NADH + H+ (R01513, EC 1.1.1.95). Catalysed by D-3-phosphoglycerate dehydrogenase / 2-oxoglutarate reductase: serA (R3I40_03460).
* O-Phospho-L-serine => L-Cysteine. O-Phospho-L-serine + Hydrogen sulfide <=> L-Cysteine + Orthophosphate (R07274, EC 2.5.1.47). Catalysed by cysteine synthase: cysK.

## Modules complete in this genome
* Cysteine biosynthesis, serine => cysteine (M00021)
